(R)-pantothenate biosynthesis in Mycolicibacterium vanbaalenii PYR-1

Class: Cofactor biosynthesis. Proteins placed by automatic annotation (unreviewed entries).

Sub-pathway: (R)-pantoate from 3-methyl-2-oxobutanoate
Step 2 of 2: 2-dehydropantoate 2-reductase (EC 1.1.1.169). Genes: Mvan_0557 (A1T2J9)
  (R)-pantoate + NADP(+) = 2-dehydropantoate + NADPH + H(+) [RHEA:16233]
